Glycogen biosynthesis in Olsenella profusa F0195

Class: Glycan biosynthesis. Proteins placed by automatic annotation (unreviewed entries).

Member: glucose-1-phosphate adenylyltransferase (EC 2.7.7.27). Genes: glgC (HMPREF1316_1927, U2TVR2)
  alpha-D-glucose 1-phosphate + ATP + H(+) = ADP-alpha-D-glucose + diphosphate [RHEA:12120]
Member: starch synthase (EC 2.4.1.21). Genes: glgA_1 (HMPREF1316_0489, U2TKK5), glgA_2 (HMPREF1316_1925, U2TWI6)
  [(1->4)-alpha-D-glucosyl](n) + ADP-alpha-D-glucose = [(1->4)-alpha-D-glucosyl](n+1) + ADP + H(+) [RHEA:18189]
Other members. Genes: glgB_1 (HMPREF1316_1929, U2V4X3), glgB_2 (HMPREF1316_2043, U2VD64)
